A KEGG organism pathway
Organism: Tessaracoccus defluvii (Prokaryotes > Bacteria > Actinomycetota > Tessaracoccus)
The steps and any description are KEGG's general ones. This genome's genes are matched to them by orthology.

Reaction sequence 1
1) 2-Oxoglutarate + Enzyme N6-(lipoyl)lysine => [Dihydrolipoyllysine-residue succinyltransferase] S-succinyldihydrolipoyllysine. 2-Oxoglutarate + Thiamin diphosphate <=> 3-Carboxy-1-hydroxypropyl-ThPP + CO2 (R00621, EC 1.2.4.2). Catalysed by multifunctional 2-oxoglutarate metabolism enzyme: H9L22_04510. Then: 3-Carboxy-1-hydroxypropyl-ThPP + Enzyme N6-(lipoyl)lysine <=> [Dihydrolipoyllysine-residue succinyltransferase] S-succinyldihydrolipoyllysine + Thiamin diphosphate (R03316, EC 1.2.4.2). Catalysed by multifunctional 2-oxoglutarate metabolism enzyme: H9L22_04510. Alternatively: 2-Oxoglutarate + Enzyme N6-(lipoyl)lysine <=> [Dihydrolipoyllysine-residue succinyltransferase] S-succinyldihydrolipoyllysine + CO2 (R01700, EC 1.2.4.2). Catalysed by multifunctional 2-oxoglutarate metabolism enzyme: H9L22_04510.
2) [Dihydrolipoyllysine-residue succinyltransferase] S-succinyldihydrolipoyllysine <=> Succinyl-CoA + Enzyme N6-(dihydrolipoyl)lysine. Succinyl-CoA + Enzyme N6-(dihydrolipoyl)lysine <=> CoA + [Dihydrolipoyllysine-residue succinyltransferase] S-succinyldihydrolipoyllysine (R02570, EC 2.3.1.61). Catalysed by multifunctional 2-oxoglutarate metabolism enzyme: H9L22_04510.
3) Enzyme N6-(dihydrolipoyl)lysine <=> Enzyme N6-(lipoyl)lysine. Enzyme N6-(dihydrolipoyl)lysine + NAD+ <=> Enzyme N6-(lipoyl)lysine + NADH + H+ (R07618, EC 1.8.1.4). Catalysed by dihydrolipoyl dehydrogenase: H9L22_02405, lpdA (H9L22_05545), lpdA (H9L22_11705).
  Alternative to steps 1-2: 2-Oxoglutarate <=> Succinyl-CoA. 2 Reduced ferredoxin + Succinyl-CoA + CO2 + 2 H+ <=> 2 Oxidized ferredoxin + 2-Oxoglutarate + CoA (R01197, EC 1.2.7.11, 1.2.7.3). Catalysed by 2-oxoglutarate/2-oxoacid ferredoxin oxidoreductase subunit alpha: H9L22_01405; 2-oxoglutarate/2-oxoacid ferredoxin oxidoreductase subunit beta: H9L22_01400.
4) Succinyl-CoA <=> Succinate. ATP + Succinate + CoA <=> ADP + Orthophosphate + Succinyl-CoA (R00405, EC 6.2.1.5). Catalysed by succinyl-CoA synthetase alpha subunit: sucD (H9L22_08875); succinyl-CoA synthetase beta subunit: sucC (H9L22_08880). Alternatively: Succinyl-CoA + Acetate <=> Acetyl-CoA + Succinate (R10343, EC 2.8.3.18). Catalysed by succinyl-CoA:acetate CoA-transferase: H9L22_17170.
5) Succinate <=> Fumarate. Quinone + Succinate <=> Hydroquinone + Fumarate (R02164, EC 1.3.5.1). Catalysed by succinate dehydrogenase flavoprotein subunit: H9L22_07455, H9L22_13845, H9L22_16675; succinate dehydrogenase iron-sulfur subunit: H9L22_07450, H9L22_13850; succinate dehydrogenase cytochrome b subunit: H9L22_07460, H9L22_13840.
6) Fumarate <=> (S)-Malate. (S)-Malate <=> Fumarate + H2O (R01082, EC 4.2.1.2). Catalysed by fumarate hydratase, class I: H9L22_16110.
7) (S)-Malate <=> Oxaloacetate. (S)-Malate + NAD+ <=> Oxaloacetate + NADH + H+ (R00342, EC 1.1.1.37). Catalysed by malate dehydrogenase: H9L22_08805.

Reaction sequence 2
1) Pyruvate + Thiamin diphosphate => 2-(alpha-Hydroxyethyl)thiamine diphosphate. Pyruvate + Thiamin diphosphate <=> 2-(alpha-Hydroxyethyl)thiamine diphosphate + CO2 (R00014, EC 1.2.4.1). Catalysed by pyruvate dehydrogenase E1 component: aceE (H9L22_06235).
2) 2-(alpha-Hydroxyethyl)thiamine diphosphate + Enzyme N6-(lipoyl)lysine <=> [Dihydrolipoyllysine-residue acetyltransferase] S-acetyldihydrolipoyllysine + Thiamin diphosphate (R03270, EC 1.2.4.1). Catalysed by pyruvate dehydrogenase E1 component: aceE.
3) [Dihydrolipoyllysine-residue acetyltransferase] S-acetyldihydrolipoyllysine <=> Acetyl-CoA + Enzyme N6-(dihydrolipoyl)lysine. Acetyl-CoA + Enzyme N6-(dihydrolipoyl)lysine <=> CoA + [Dihydrolipoyllysine-residue acetyltransferase] S-acetyldihydrolipoyllysine (R02569, EC 2.3.1.12). Catalysed by pyruvate dehydrogenase E2 component (dihydrolipoyllysine-residue acetyltransferase): sucB (H9L22_02400), H9L22_11710.
  Alternative to steps 1-3: Pyruvate => Acetyl-CoA. Pyruvate + CoA + NAD+ <=> Acetyl-CoA + CO2 + NADH + H+ (R00209, EC 1.2.1.104). Catalysed by pyruvate dehydrogenase E1 component: aceE; dihydrolipoyl dehydrogenase: H9L22_02405, lpdA; pyruvate dehydrogenase E2 component (dihydrolipoyllysine-residue acetyltransferase): sucB, H9L22_11710. Alternatively: 2 Reduced ferredoxin + Acetyl-CoA + CO2 + 2 H+ <=> 2 Oxidized ferredoxin + Pyruvate + CoA (R01196, EC 1.2.7.11). Catalysed by 2-oxoglutarate/2-oxoacid ferredoxin oxidoreductase subunit alpha: H9L22_01405; 2-oxoglutarate/2-oxoacid ferredoxin oxidoreductase subunit beta: H9L22_01400.
4) Enzyme N6-(dihydrolipoyl)lysine <=> Enzyme N6-(lipoyl)lysine. Reaction R07618 (H9L22_02405, lpdA), as in step 3 of reaction sequence 1.

Reaction sequence 3 (genes listed for only part of it)
1) Acetyl-CoA + Oxaloacetate <=> Citrate. Citrate + CoA <=> Acetyl-CoA + H2O + Oxaloacetate (R00351, EC 2.3.3.1). Catalysed by citrate synthase: H9L22_06485.
2) Citrate <=> Isocitrate. Citrate <=> cis-Aconitate + H2O (R01325, EC 4.2.1.3). Catalysed by aconitate hydratase A / 2-methylisocitrate dehydratase: acnA (H9L22_05825). Then: Isocitrate <=> cis-Aconitate + H2O (R01900, EC 4.2.1.3). Catalysed by aconitate hydratase A / 2-methylisocitrate dehydratase: acnA. Alternatively: Citrate <=> Isocitrate (R01324, EC 4.2.1.3). Catalysed by aconitate hydratase A / 2-methylisocitrate dehydratase: acnA.
3) Isocitrate => 2-Oxoglutarate. Reaction R01899 then R00268 or R00267 or R00709. No gene is listed for this step.
4) 2-Oxoglutarate + Enzyme N6-(lipoyl)lysine => [Dihydrolipoyllysine-residue succinyltransferase] S-succinyldihydrolipoyllysine. Reaction R00621 (H9L22_04510), as in step 1 of reaction sequence 1. Then: Reaction R03316 (H9L22_04510), as in step 1 of reaction sequence 1. Alternatively: Reaction R01700 (H9L22_04510), as in step 1 of reaction sequence 1.
5) [Dihydrolipoyllysine-residue succinyltransferase] S-succinyldihydrolipoyllysine <=> Succinyl-CoA + Enzyme N6-(dihydrolipoyl)lysine. Reaction R02570 (H9L22_04510), as in step 2 of reaction sequence 1.
6) Enzyme N6-(dihydrolipoyl)lysine <=> Enzyme N6-(lipoyl)lysine. Reaction R07618 (H9L22_02405, lpdA), as in step 3 of reaction sequence 1.
  Alternative to steps 4-5: 2-Oxoglutarate <=> Succinyl-CoA. Reaction R01197 (H9L22_01405, H9L22_01400), as in the alternative to steps 1-2 of reaction sequence 1.
7) Succinyl-CoA <=> Succinate. Reaction R00405 (sucD, sucC), as in step 4 of reaction sequence 1. Alternatively: Reaction R10343 (H9L22_17170), as in step 4 of reaction sequence 1.
8) Succinate <=> Fumarate. Reaction R02164 (H9L22_07455, H9L22_13845, H9L22_16675, H9L22_07450, H9L22_13850, H9L22_07460, H9L22_13840), as in step 5 of reaction sequence 1.
9) Fumarate <=> (S)-Malate. Reaction R01082 (H9L22_16110), as in step 6 of reaction sequence 1.
10) (S)-Malate <=> Oxaloacetate. Reaction R00342 (H9L22_08805), as in step 7 of reaction sequence 1.

Further reactions
  Oxaloacetate => Phosphoenolpyruvate. GTP + Oxaloacetate <=> GDP + Phosphoenolpyruvate + CO2 (R00431, EC 4.1.1.32). Catalysed by phosphoenolpyruvate carboxykinase (GTP): H9L22_05060, H9L22_17630.
  Oxaloacetate => Phosphoenolpyruvate. ITP + Oxaloacetate <=> IDP + Phosphoenolpyruvate + CO2 (R00726, EC 4.1.1.32). Catalysed by phosphoenolpyruvate carboxykinase (GTP): H9L22_05060, H9L22_17630.
  Pyruvate => Oxaloacetate. ATP + Pyruvate + HCO3- <=> ADP + Orthophosphate + Oxaloacetate (R00344, EC 6.4.1.1). Catalysed by pyruvate carboxylase: H9L22_11330.

Name of this pathway: Citrate cycle (TCA cycle) - Tessaracoccus defluvii
KEGG pathway tdf00020
Class: Metabolism > Carbohydrate metabolism

Modules complete in this genome
  Citrate cycle, second carbon oxidation, 2-oxoglutarate => oxaloacetate (M00011)
  Pyruvate oxidation, pyruvate => acetyl-CoA (M00307)
